UMP biosynthesis via de novo pathway in Moesziomyces aphidis

Class: Pyrimidine metabolism. Proteins placed by automatic annotation (unreviewed entries).

Sub-pathway: UMP from orotate
Step 2 of 2: orotidine-5'-phosphate decarboxylase (EC 4.1.1.23). Genes: PaG_00991 (W3VUP4)
  orotidine 5'-phosphate + H(+) = UMP + CO2 [RHEA:11596]

Not placed at a step:
Other members. Genes: PaG_02500 (W3VMA6)
